Pathway: Phosphotransferase system (PTS) - Bartonella schoenbuchensis
KEGG pathway bsch02060
Organism: Bartonella schoenbuchensis (Prokaryotes > Bacteria > Alphaproteobacteria > Bartonella)
Genes are placed on KEGG's reference pathway by orthology. The organism may not use every step.
Only part of this genome's gene assignments is listed here.
Class: Environmental Information Processing > Membrane transport

The phosphoenolpyruvate (PEP)-dependent phosphotransferase system (PTS) is a major mechanism used by bacteria for uptake of carbohydrates, particularly hexoses, hexitols, and disaccharides, where the source of energy is from PEP. The PTS consists of two general components, enzyme I (EI) and histidine phosphocarrier protein (HPr), and of membrane-bound sugar specific permeases (enzymes II). Each enzyme II (EII) complex consists of one or two hydrophobic integral membrane domains (domains C and D) and two hydrophilic domains (domains A and B). EII complexes may exist as distinct proteins or as a single multidomain protein. The PTS catalyzes the uptake of carbohydrates and their conversion into their respective phosphoesters during transport. There are four successive phosphoryl transfers in the PTS. Initial autophosphorylation of EI, using PEP as a substrate, is followed by transfer of the phosphoryl group from EI to HPr. EIIA catalyzes the self-phosphoryl transfer from HPr after which the phosphoryl group is transferred to histidine or cysteine residues of EIIB. The sugar is transported through the membrane-bound EIIC and is phosphorylated by the appropriate sugar-specific EIIB.

Interactions and regulation (reference wiring, genes placed by orthology):
Nitrogen is linked to ptsN (relation type not given).

Genes:
ptsN (AAJP84_05160): nitrogen PTS system EIIA component [K02806; EC 2.7.1.-]
